Arginine and proline metabolism in Clavibacter michiganensis subsp sepedonicus ATCC 33113
Subsystem of EMBL GEMs Clavibacter michiganensis subsp sepedonicus ATCC 33113, a genome-scale metabolic model of Clavibacter michiganensis subsp sepedonicus ATCC 33113. It holds 24 reactions and 24 genes.
The model file names no subsystems; reactions are grouped by the subsystem or pathway that their identifiers have in BiGG, VMH, KEGG or MetaCyc, so a group may be only a fragment of its pathway.

1. 4-aminobutyrate transaminase (ABTA), EC 2.6.1.19
   4-Aminobutanoate + 2-Oxoglutarate → L-Glutamate + Succinic semialdehyde  (cytosol)
   Genes: WP_041464634.1

2. N-acetylglutamate synthase (ACGS), EC 2.3.1.1
   Acetyl-CoA + L-Glutamate → N-Acetyl-L-glutamate + CoA + H+  (cytosol)
   Genes: WP_012297995.1 or WP_012298626.1

3. Acetylglutamate kinase (ACGK), EC 2.7.2.8
   N-Acetyl-L-glutamate + ATP → N-Acetyl-L-glutamyl 5-phosphate + ADP  (cytosol)
   Genes: WP_012298627.1

4. N-acetyl-g-glutamyl-phosphate reductase (AGPR), EC 1.2.1.38
   N-Acetyl-L-glutamate 5-semialdehyde + NADP+ + Phosphate ⇌ N-Acetyl-L-glutamyl 5-phosphate + H+ + NADPH  (cytosol)
   Genes: WP_012298625.1

5. Acetylornithine transaminase (ACOTA), EC 2.6.1.11
   N2-Acetyl-L-ornithine + 2-Oxoglutarate ⇌ N-Acetyl-L-glutamate 5-semialdehyde + L-Glutamate  (cytosol)
   Genes: WP_012298628.1

6. N-acetylornithine deacetylase (NACODA)
   N-Acetyl-L-glutamate 5-semialdehyde + H2O → Acetate + L-Glutamate 5-semialdehyde  (cytosol)
   Genes: WP_012299029.1

7. L-glutamate 5-semialdehyde dehydratase (spontaneous) (G5SADs)
   L-Glutamate 5-semialdehyde → 1-Pyrroline-5-carboxylate + H+ + H2O  (cytosol)
   Genes: none (spontaneous)

8. 1-pyrroline-5-carboxylate dehydrogenase (P5CD), EC 1.5.1.12
   1-Pyrroline-5-carboxylate + 2 H2O + NAD+ → L-Glutamate + H+ + NADH  (cytosol)
   Genes: WP_012297556.1 or WP_041464723.1

9. Glutamate 5-kinase (GLU5K), EC 2.7.2.11
   ATP + L-Glutamate → ADP + L-Glutamate 5-phosphate  (cytosol)
   Genes: WP_012299159.1

10. Glutamate-5-semialdehyde dehydrogenase (G5SD), EC 1.2.1.41
   L-Glutamate 5-phosphate + H+ + NADPH → L-Glutamate 5-semialdehyde + NADP+ + Phosphate  (cytosol)
   Genes: WP_041464976.1

11. Glutamate 5 semialdehyde dehydrogenase (G5SD2), EC 1.2.1.41
   L-Glutamate 5-phosphate + H+ + NADH → L-Glutamate 5-semialdehyde + NAD+ + Phosphate  (cytosol)
   Genes: WP_041464976.1

12. Pyrroline-5-carboxylate reductase (P5CR), EC 1.5.1.2
   1-Pyrroline-5-carboxylate + 2 H+ + NADPH → NADP+ + L-Proline  (cytosol)
   Genes: WP_086935919.1

13. Proline dehydrogenase (PROD2), EC 1.5.99.8
   FAD + L-Proline → 1-Pyrroline-5-carboxylate + FADH2 + H+  (cytosol)
   Genes: WP_012297556.1 or WP_041464723.1

14. Gamma-hydroxybutyrate dehydrogenase (NADH) (GHBDHx), EC 1.1.1.61
   H+ + NADH + Succinic semialdehyde ⇌ Gamma-hydroxybutyrate + NAD+  (cytosol)
   Genes: WP_086935877.1

15. Succinate-semialdehyde dehydrogenase (NAD) (SSALx), EC 1.2.1.24
   H2O + NAD+ + Succinic semialdehyde → 2 H+ + NADH + Succinate  (cytosol)
   Genes: WP_012297671.1 or WP_012297807.1 or WP_012299922.1

16. Succinate-semialdehyde dehydrogenase (NADP) (SSALy), EC 1.2.1.79
   H2O + NADP+ + Succinic semialdehyde → 2 H+ + NADPH + Succinate  (cytosol)
   Genes: WP_012297671.1 or WP_012297807.1 or WP_012299922.1

17. Acetylornithine deacetylase (ACODA), EC 3.5.1.16
   N2-Acetyl-L-ornithine + H2O → Acetate + Ornithine  (cytosol)
   Genes: WP_012299029.1

18. Ornithine carbamoyltransferase (OCBT), EC 2.1.3.3
   Carbamoyl phosphate + Ornithine ⇌ L-Citrulline + H+ + Phosphate  (cytosol)
   Genes: WP_012298629.1

19. Argininosuccinate synthase (ARGSS), EC 6.3.4.5
   L-Aspartate + ATP + L-Citrulline → AMP + N(omega)-(L-Arginino)succinate + H+ + Diphosphate  (cytosol)
   Genes: WP_012298630.1

20. Argininosuccinate lyase (ARGSL), EC 4.3.2.1
   N(omega)-(L-Arginino)succinate ⇌ L-Arginine + Fumarate  (cytosol)
   Genes: WP_012298631.1

21. Agmatinase (AGMT), EC 3.5.3.11
   Agmatine + H2O → Putrescine + Urea  (cytosol)
   Genes: WP_012298833.1

22. Aminopeptidase (pro-gly) (AMPTASEPG)
   H2O + L-Prolinylglycine → Glycine + L-Proline  (cytosol)
   Genes: WP_012300041.1 or WP_041464534.1

23. Arginine decarboxylase (ARGDCpp), EC 4.1.1.19
   L-Arginine + H+ → Agmatine + CO2  (periplasm)

24. Carbamoyl-phosphate synthase (glutamine-hydrolysing) (CBPS), EC 6.3.5.5
   2 ATP + L-Glutamine + H2O + Bicarbonate → 2 ADP + Carbamoyl phosphate + L-Glutamate + 2 H+ + Phosphate  (cytosol)
   Genes: WP_012299351.1 or WP_012299352.1